A KEGG organism pathway
Organism: Odobenus rosmarus divergens (Pacific walrus) (Eukaryotes > Animals > Mammals > Carnivora)
The steps and any description are KEGG's general ones. This genome's genes are matched to them by orthology.

Reactions:
  Naphthalene => (1S,2R)-Naphthalene 1,2-oxide + (1R,2S)-Naphthalene 1,2-oxide. Naphthalene + NADPH + Oxygen + H+ <=> (1R,2S)-Naphthalene 1,2-oxide + NADP+ + H2O (R07000, EC 1.14.14.1, 1.14.14.-). Catalysed by cytochrome P450 family 1 subfamily A1: 101382250; cytochrome P450 family 1 subfamily A2: 101381962; cytochrome P450 family 2 subfamily E1: 101365364; cytochrome P450 family 2 subfamily F: 101367727; cytochrome P450 family 2 subfamily S1: 101385465.
  (1R,2S)-Naphthalene 1,2-oxide => (1R)-Hydroxy-(2R)-glutathionyl-1,2-dihydronaphthalene. (1R,2S)-Naphthalene 1,2-oxide + Glutathione <=> (1R)-Hydroxy-(2R)-glutathionyl-1,2-dihydronaphthalene (R07002, EC 2.5.1.18). Catalysed by glutathione S-transferase: MGST3 (101364329), 101377307, 101377874, 101378163, 101375310, GSTA4 (101375600), 101379260, 101379552, MGST1 (101377040), GSTM3 (101365935), GSTO1 (101376323), GSTO2 (101376797), MGST2 (101368726), 101376063, 101377598; prostaglandin-H2 D-isomerase / glutathione transferase: HPGDS (101376365); glutathione S-transferase kappa 1: GSTK1 (101383354); glutathione S-transferase P: 101363382, 101363675.
  (1R,2S)-Naphthalene 1,2-oxide => 1,2-Dihydronaphthalene-1,2-diol. (1R,2S)-Naphthalene 1,2-oxide + H2O <=> 1,2-Dihydronaphthalene-1,2-diol (R07013, EC 3.3.2.9). Catalysed by microsomal epoxide hydrolase: EPHX1 (101368385).
  1,2-Dihydronaphthalene-1,2-diol => Naphthalene-1,2-diol. 1,2-Dihydronaphthalene-1,2-diol + NADP+ <=> Naphthalene-1,2-diol + NADPH + H+ (R07015, EC 1.3.1.20). Catalysed by dihydrodiol dehydrogenase / D-xylose 1-dehydrogenase (NADP): DHDH (101371357).
  (1S,2R)-Naphthalene 1,2-oxide => (1R)-Glutathionyl-(2R)-hydroxy-1,2-dihydronaphthalene. (1S,2R)-Naphthalene 1,2-oxide + Glutathione <=> (1R)-Glutathionyl-(2R)-hydroxy-1,2-dihydronaphthalene (R07003, EC 2.5.1.18). Catalysed by glutathione S-transferase: MGST3, 101377307, 101377874, 101378163, 101375310, GSTA4, 101379260, 101379552, MGST1, GSTM3, GSTO1, GSTO2, MGST2, 101376063, 101377598; prostaglandin-H2 D-isomerase / glutathione transferase: HPGDS; glutathione S-transferase kappa 1: GSTK1; glutathione S-transferase P: 101363382, 101363675.
  (1S,2R)-Naphthalene 1,2-oxide => (1S)-Hydroxy-(2S)-glutathionyl-1,2-dihydronaphthalene. (1S,2R)-Naphthalene 1,2-oxide + Glutathione <=> (1S)-Hydroxy-(2S)-glutathionyl-1,2-dihydronaphthalene (R07004, EC 2.5.1.18). Catalysed by glutathione S-transferase: MGST3, 101377307, 101377874, 101378163, 101375310, GSTA4, 101379260, 101379552, MGST1, GSTM3, GSTO1, GSTO2, MGST2, 101376063, 101377598; prostaglandin-H2 D-isomerase / glutathione transferase: HPGDS; glutathione S-transferase kappa 1: GSTK1; glutathione S-transferase P: 101363382, 101363675.
  (1S,2R)-Naphthalene 1,2-oxide => 1,2-Dihydronaphthalene-1,2-diol. (1S,2R)-Naphthalene 1,2-oxide + H2O <=> 1,2-Dihydronaphthalene-1,2-diol (R07014, EC 3.3.2.9). Catalysed by microsomal epoxide hydrolase: EPHX1.
  Naphthalene => (1S,2R)-Naphthalene 1,2-oxide + (1R,2S)-Naphthalene 1,2-oxide. Naphthalene + NADPH + Oxygen + H+ <=> (1S,2R)-Naphthalene 1,2-oxide + NADP+ + H2O (R07001, EC 1.14.14.1, 1.14.14.-). Catalysed by cytochrome P450 family 1 subfamily A1: 101382250; cytochrome P450 family 1 subfamily A2: 101381962; cytochrome P450 family 2 subfamily E1: 101365364; cytochrome P450 family 2 subfamily F: 101367727; cytochrome P450 family 2 subfamily S1: 101385465.
  1-Nitronaphthalene => 1-Nitronaphthalene-5,6-oxide + 1-Nitronaphthalene-7,8-oxide. 1-Nitronaphthalene + NADPH + Oxygen + H+ <=> 1-Nitronaphthalene-7,8-oxide + NADP+ + H2O (R07021, EC 1.14.14.1, 1.14.14.-). Catalysed by cytochrome P450 family 1 subfamily A1: 101382250; cytochrome P450 family 1 subfamily A2: 101381962; cytochrome P450 family 2 subfamily E1: 101365364.
  1-Nitronaphthalene-7,8-oxide => 1-Nitro-7-hydroxy-8-glutathionyl-7,8-dihydronaphthalene. 1-Nitronaphthalene-7,8-oxide + Glutathione <=> 1-Nitro-7-hydroxy-8-glutathionyl-7,8-dihydronaphthalene (R07023, EC 2.5.1.18). Catalysed by glutathione S-transferase: MGST3, 101377307, 101377874, 101378163, 101375310, GSTA4, 101379260, 101379552, MGST1, GSTM3, GSTO1, GSTO2, MGST2, 101376063, 101377598; prostaglandin-H2 D-isomerase / glutathione transferase: HPGDS; glutathione S-transferase kappa 1: GSTK1; glutathione S-transferase P: 101363382, 101363675.
  1-Nitronaphthalene-7,8-oxide => 1-Nitro-7-glutathionyl-8-hydroxy-7,8-dihydronaphthalene. 1-Nitronaphthalene-7,8-oxide + Glutathione <=> 1-Nitro-7-glutathionyl-8-hydroxy-7,8-dihydronaphthalene (R07024, EC 2.5.1.18). Catalysed by glutathione S-transferase: MGST3, 101377307, 101377874, 101378163, 101375310, GSTA4, 101379260, 101379552, MGST1, GSTM3, GSTO1, GSTO2, MGST2, 101376063, 101377598; prostaglandin-H2 D-isomerase / glutathione transferase: HPGDS; glutathione S-transferase kappa 1: GSTK1; glutathione S-transferase P: 101363382, 101363675.
  1-Nitronaphthalene-5,6-oxide => 1-Nitro-5-hydroxy-6-glutathionyl-5,6-dihydronaphthalene. 1-Nitronaphthalene-5,6-oxide + Glutathione <=> 1-Nitro-5-hydroxy-6-glutathionyl-5,6-dihydronaphthalene (R07025, EC 2.5.1.18). Catalysed by glutathione S-transferase: MGST3, 101377307, 101377874, 101378163, 101375310, GSTA4, 101379260, 101379552, MGST1, GSTM3, GSTO1, GSTO2, MGST2, 101376063, 101377598; prostaglandin-H2 D-isomerase / glutathione transferase: HPGDS; glutathione S-transferase kappa 1: GSTK1; glutathione S-transferase P: 101363382, 101363675.
  1-Nitronaphthalene-5,6-oxide => 1-Nitro-5-glutathionyl-6-hydroxy-5,6-dihydronaphthalene. 1-Nitronaphthalene-5,6-oxide + Glutathione <=> 1-Nitro-5-glutathionyl-6-hydroxy-5,6-dihydronaphthalene (R07026, EC 2.5.1.18). Catalysed by glutathione S-transferase: MGST3, 101377307, 101377874, 101378163, 101375310, GSTA4, 101379260, 101379552, MGST1, GSTM3, GSTO1, GSTO2, MGST2, 101376063, 101377598; prostaglandin-H2 D-isomerase / glutathione transferase: HPGDS; glutathione S-transferase kappa 1: GSTK1; glutathione S-transferase P: 101363382, 101363675.
  1-Nitronaphthalene-5,6-oxide => 1-Nitro-5,6-dihydroxy-dihydronaphthalene. 1-Nitronaphthalene-5,6-oxide + H2O <=> 1-Nitro-5,6-dihydroxy-dihydronaphthalene (R07027, EC 3.3.2.9). Catalysed by microsomal epoxide hydrolase: EPHX1.
  1-Nitronaphthalene => 1-Nitronaphthalene-5,6-oxide + 1-Nitronaphthalene-7,8-oxide. 1-Nitronaphthalene + NADPH + Oxygen + H+ <=> 1-Nitronaphthalene-5,6-oxide + NADP+ + H2O (R07022, EC 1.14.14.1, 1.14.14.-). Catalysed by cytochrome P450 family 1 subfamily A1: 101382250; cytochrome P450 family 1 subfamily A2: 101381962; cytochrome P450 family 2 subfamily E1: 101365364.
  Bromobenzene => Bromobenzene-3,4-oxide. Bromobenzene + NADPH + Oxygen + H+ <=> Bromobenzene-3,4-oxide + NADP+ + H2O (R07066, EC 1.14.14.-). Catalysed by cytochrome P450 family 2 subfamily E1: 101365364.
  Bromobenzene-3,4-oxide => 3,4-Dihydro-3-hydroxy-4-S-glutathionyl bromobenzene. Bromobenzene-3,4-oxide + Glutathione <=> 3,4-Dihydro-3-hydroxy-4-S-glutathionyl bromobenzene (R07069, EC 2.5.1.18). Catalysed by glutathione S-transferase: MGST3, 101377307, 101377874, 101378163, 101375310, GSTA4, 101379260, 101379552, MGST1, GSTM3, GSTO1, GSTO2, MGST2, 101376063, 101377598; prostaglandin-H2 D-isomerase / glutathione transferase: HPGDS; glutathione S-transferase kappa 1: GSTK1; glutathione S-transferase P: 101363382, 101363675.
  Bromobenzene-3,4-oxide => Bromobenzene-3,4-dihydrodiol. Bromobenzene-3,4-oxide + H2O <=> Bromobenzene-3,4-dihydrodiol (R07071, EC 3.3.2.9). Catalysed by microsomal epoxide hydrolase: EPHX1.
  4-Bromophenol => 4-Bromophenol-2,3-epoxide. 4-Bromophenol + NADPH + Oxygen + H+ <=> 4-Bromophenol-2,3-epoxide + NADP+ + H2O (R07075, EC 1.14.14.-). Catalysed by cytochrome P450 family 2 subfamily E1: 101365364.
  Bromobenzene => Bromobenzene-2,3-oxide. Bromobenzene + NADPH + Oxygen + H+ <=> Bromobenzene-2,3-oxide + NADP+ + H2O (R07068, EC 1.14.14.-). Catalysed by cytochrome P450 family 2 subfamily E1: 101365364.
  Bromobenzene-2,3-oxide => 2,3-Dihydro-2-S-glutathionyl-3-hydroxy bromobenzene. Bromobenzene-2,3-oxide + Glutathione <=> 2,3-Dihydro-2-S-glutathionyl-3-hydroxy bromobenzene (R07070, EC 2.5.1.18). Catalysed by glutathione S-transferase: MGST3, 101377307, 101377874, 101378163, 101375310, GSTA4, 101379260, 101379552, MGST1, GSTM3, GSTO1, GSTO2, MGST2, 101376063, 101377598; prostaglandin-H2 D-isomerase / glutathione transferase: HPGDS; glutathione S-transferase kappa 1: GSTK1; glutathione S-transferase P: 101363382, 101363675.
  Bromobenzene-2,3-oxide => Bromobenzene-2,3-dihydrodiol. Bromobenzene-2,3-oxide + H2O <=> Bromobenzene-2,3-dihydrodiol (R07072, EC 3.3.2.9). Catalysed by microsomal epoxide hydrolase: EPHX1.
  Benzo[a]pyrene => Benzo[a]pyrene-4,5-oxide + Benzo[a]pyrene-9,10-oxide + Benzo[a]pyrene-7,8-oxide. Benzo[a]pyrene + NADPH + Oxygen + H+ <=> Benzo[a]pyrene-9,10-oxide + NADP+ + H2O (R07079, EC 1.14.14.1). Catalysed by cytochrome P450 family 1 subfamily A1: 101382250; cytochrome P450 family 1 subfamily B1: 101365942.
  Benzo[a]pyrene-7,8-oxide => Benzo[a]pyrene-7,8-dihydrodiol. Benzo[a]pyrene-7,8-oxide + H2O <=> Benzo[a]pyrene-7,8-dihydrodiol (R07082, EC 3.3.2.9). Catalysed by microsomal epoxide hydrolase: EPHX1.
  Benzo[a]pyrene-7,8-dihydrodiol => 7,8-Dihydro-7-hydroxy-8-S-glutathionyl-benzo[a]pyrene. Benzo[a]pyrene-7,8-dihydrodiol + Glutathione <=> 7,8-Dihydro-7-hydroxy-8-S-glutathionyl-benzo[a]pyrene + H2O (R07084, EC 2.5.1.18). Catalysed by glutathione S-transferase: MGST3, 101377307, 101377874, 101378163, 101375310, GSTA4, 101379260, 101379552, MGST1, GSTM3, GSTO1, GSTO2, MGST2, 101376063, 101377598; prostaglandin-H2 D-isomerase / glutathione transferase: HPGDS; glutathione S-transferase kappa 1: GSTK1; glutathione S-transferase P: 101363382, 101363675.
  Benzo[a]pyrene-7,8-dihydrodiol => Benzo[a]pyrene-7,8-dihydrodiol-9,10-oxide. Benzo[a]pyrene-7,8-dihydrodiol + NADPH + Oxygen + H+ <=> Benzo[a]pyrene-7,8-dihydrodiol-9,10-oxide + NADP+ + H2O (R07085, EC 1.14.14.1). Catalysed by cytochrome P450 family 1 subfamily A1: 101382250; cytochrome P450 family 1 subfamily B1: 101365942.
  9-Hydroxybenzo[a]pyrene => 9-Hydroxybenzo[a]pyrene-4,5-oxide. 9-Hydroxybenzo[a]pyrene + NADPH + Oxygen + H+ <=> 9-Hydroxybenzo[a]pyrene-4,5-oxide + NADP+ + H2O (R07087, EC 1.14.14.1). Catalysed by cytochrome P450 family 1 subfamily A1: 101382250; cytochrome P450 family 1 subfamily B1: 101365942.
  Benzo[a]pyrene-4,5-oxide => 4,5-Dihydro-4-hydroxy-5-S-glutathionyl-benzo[a]pyrene. Benzo[a]pyrene-4,5-oxide + Glutathione <=> 4,5-Dihydro-4-hydroxy-5-S-glutathionyl-benzo[a]pyrene (R07083, EC 2.5.1.18). Catalysed by glutathione S-transferase: MGST3, 101377307, 101377874, 101378163, 101375310, GSTA4, 101379260, 101379552, MGST1, GSTM3, GSTO1, GSTO2, MGST2, 101376063, 101377598; prostaglandin-H2 D-isomerase / glutathione transferase: HPGDS; glutathione S-transferase kappa 1: GSTK1; glutathione S-transferase P: 101363382, 101363675.
  Benzo[a]pyrene => Benzo[a]pyrene-4,5-oxide + Benzo[a]pyrene-9,10-oxide + Benzo[a]pyrene-7,8-oxide. Benzo[a]pyrene + NADPH + Oxygen + H+ <=> Benzo[a]pyrene-7,8-oxide + NADP+ + H2O (R07080, EC 1.14.14.1). Catalysed by cytochrome P450 family 1 subfamily A1: 101382250; cytochrome P450 family 1 subfamily B1: 101365942.
  Benzo[a]pyrene => Benzo[a]pyrene-4,5-oxide + Benzo[a]pyrene-9,10-oxide + Benzo[a]pyrene-7,8-oxide. Benzo[a]pyrene + NADPH + Oxygen + H+ <=> Benzo[a]pyrene-4,5-oxide + NADP+ + H2O (R07081, EC 1.14.14.1). Catalysed by cytochrome P450 family 1 subfamily A1: 101382250; cytochrome P450 family 1 subfamily B1: 101365942.
  1,1-Dichloroethylene => 2,2-Dichloroacetaldehyde. 1,1-Dichloroethylene + NADPH + Oxygen + H+ <=> 2,2-Dichloroacetaldehyde + NADP+ + H2O (R07088, EC 1.14.14.-). Catalysed by cytochrome P450 family 2 subfamily E1: 101365364.
  2,2-Dichloroacetaldehyde => S-(2,2-Dichloro-1-hydroxy)ethyl glutathione. 2,2-Dichloroacetaldehyde + Glutathione <=> S-(2,2-Dichloro-1-hydroxy)ethyl glutathione (R07091, EC 2.5.1.18). Catalysed by glutathione S-transferase: MGST3, 101377307, 101377874, 101378163, 101375310, GSTA4, 101379260, 101379552, MGST1, GSTM3, GSTO1, GSTO2, MGST2, 101376063, 101377598; prostaglandin-H2 D-isomerase / glutathione transferase: HPGDS; glutathione S-transferase kappa 1: GSTK1; glutathione S-transferase P: 101363382, 101363675.
  1,1-Dichloroethylene => 1,1-Dichloroethylene epoxide. 1,1-Dichloroethylene + NADPH + Oxygen + H+ <=> 1,1-Dichloroethylene epoxide + NADP+ + H2O (R07089, EC 1.14.14.-). Catalysed by cytochrome P450 family 2 subfamily E1: 101365364.
  1,1-Dichloroethylene epoxide => 2-(S-Glutathionyl)acetyl chloride. 1,1-Dichloroethylene epoxide + Glutathione <=> 2-(S-Glutathionyl)acetyl chloride + Hydrochloric acid (R07092, EC 2.5.1.18). Catalysed by glutathione S-transferase: MGST3, 101377307, 101377874, 101378163, 101375310, GSTA4, 101379260, 101379552, MGST1, GSTM3, GSTO1, GSTO2, MGST2, 101376063, 101377598; prostaglandin-H2 D-isomerase / glutathione transferase: HPGDS; glutathione S-transferase kappa 1: GSTK1; glutathione S-transferase P: 101363382, 101363675.
  2-(S-Glutathionyl)acetyl chloride => 2-(S-Glutathionyl)acetyl glutathione. 2-(S-Glutathionyl)acetyl chloride + Glutathione <=> 2-(S-Glutathionyl)acetyl glutathione + Hydrochloric acid (R07094, EC 2.5.1.18). Catalysed by glutathione S-transferase: MGST3, 101377307, 101377874, 101378163, 101375310, GSTA4, 101379260, 101379552, MGST1, GSTM3, GSTO1, GSTO2, MGST2, 101376063, 101377598; prostaglandin-H2 D-isomerase / glutathione transferase: HPGDS; glutathione S-transferase kappa 1: GSTK1; glutathione S-transferase P: 101363382, 101363675.
  1,1-Dichloroethylene => Chloroacetyl chloride. 1,1-Dichloroethylene + NADPH + Oxygen + H+ <=> Chloroacetyl chloride + NADP+ + H2O (R07090, EC 1.14.14.-). Catalysed by cytochrome P450 family 2 subfamily E1: 101365364.
  Chloroacetyl chloride => S-(2-Chloroacetyl)glutathione. Chloroacetyl chloride + Glutathione <=> S-(2-Chloroacetyl)glutathione + Hydrochloric acid (R07093, EC 2.5.1.18). Catalysed by glutathione S-transferase: MGST3, 101377307, 101377874, 101378163, 101375310, GSTA4, 101379260, 101379552, MGST1, GSTM3, GSTO1, GSTO2, MGST2, 101376063, 101377598; prostaglandin-H2 D-isomerase / glutathione transferase: HPGDS; glutathione S-transferase kappa 1: GSTK1; glutathione S-transferase P: 101363382, 101363675.
  Trichloroethene => TCE epoxide. Trichloroethene + NADPH + Oxygen + H+ <=> TCE epoxide + NADP+ + H2O (R07098, EC 1.14.14.1, 1.14.14.-). Catalysed by cytochrome P450 family 1 subfamily A1: 101382250; cytochrome P450 family 1 subfamily A2: 101381962; cytochrome P450 family 2 subfamily E1: 101365364.
  Trichloroethene <=> Chloral. Trichloroethene + NADPH + Oxygen + H+ <=> Chloral + NADP+ + H2O (R07099, EC 1.14.14.1, 1.14.14.-). Catalysed by cytochrome P450 family 1 subfamily A1: 101382250; cytochrome P450 family 1 subfamily A2: 101381962; cytochrome P450 family 2 subfamily E1: 101365364.
  Chloral hydrate => Trichloroacetate. Chloral hydrate + NAD+ <=> Trichloroacetate + NADH + H+ (R07104, EC 1.2.1.5). Catalysed by aldehyde dehydrogenase (NAD(P)+): ALDH3A1 (101364411), ALDH3B1 (101376873), 101377457.
  Chloral hydrate => Trichloroethanol. Chloral hydrate + NADH + H+ <=> Trichloroethanol + NAD+ + H2O (R07105, EC 1.1.1.1). Catalysed by S-(hydroxymethyl)glutathione dehydrogenase / alcohol dehydrogenase: ADH5 (101369556); alcohol dehydrogenase 1/7: ADH1C (101380915), 101380622; alcohol dehydrogenase 6: 101368753; alcohol dehydrogenase 4: ADH4 (101369060).
  Trichloroethanol <=> Trichloroethanol glucuronide. Trichloroethanol + UDP-glucuronate <=> Trichloroethanol glucuronide + UDP (R07106, EC 2.4.1.17). Catalysed by glucuronosyltransferase: 101380276, 101379176, 101380145.
  Trichloroethanol => Trichloroacetate. Trichloroethanol + 2 NADPH + 2 Oxygen + 2 H+ <=> Trichloroacetate + 2 NADP+ + 3 H2O (R07107, EC 1.14.14.-). Catalysed by cytochrome P450 family 2 subfamily E1: 101365364.
  Trichloroethene => S-(1,2-Dichlorovinyl)glutathione. Trichloroethene + Glutathione <=> S-(1,2-Dichlorovinyl)glutathione + Hydrochloric acid (R07100, EC 2.5.1.18). Catalysed by glutathione S-transferase: MGST3, 101377307, 101377874, 101378163, 101375310, GSTA4, 101379260, 101379552, MGST1, GSTM3, GSTO1, GSTO2, MGST2, 101376063, 101377598; prostaglandin-H2 D-isomerase / glutathione transferase: HPGDS; glutathione S-transferase kappa 1: GSTK1; glutathione S-transferase P: 101363382, 101363675.
  1,2-Dibromoethane => 2-Bromoacetaldehyde. 1,2-Dibromoethane + NADPH + Oxygen + H+ <=> 2-Bromoacetaldehyde + NADP+ + H2O + Hydrobromic acid (R07112, EC 1.14.14.-). Catalysed by cytochrome P450 family 2 subfamily E1: 101365364.
  2-Bromoacetaldehyde => S-(Formylmethyl)glutathione. 2-Bromoacetaldehyde + Glutathione <=> S-(Formylmethyl)glutathione + Hydrobromic acid (R07116, EC 2.5.1.18). Catalysed by glutathione S-transferase: MGST3, 101377307, 101377874, 101378163, 101375310, GSTA4, 101379260, 101379552, MGST1, GSTM3, GSTO1, GSTO2, MGST2, 101376063, 101377598; prostaglandin-H2 D-isomerase / glutathione transferase: HPGDS; glutathione S-transferase kappa 1: GSTK1; glutathione S-transferase P: 101363382, 101363675.
  1,2-Dibromoethane => Glutathione episulfonium ion. 1,2-Dibromoethane + Glutathione + H+ <=> Glutathione episulfonium ion + 2 Hydrobromic acid (R07113, EC 2.5.1.18). Catalysed by glutathione S-transferase: MGST3, 101377307, 101377874, 101378163, 101375310, GSTA4, 101379260, 101379552, MGST1, GSTM3, GSTO1, GSTO2, MGST2, 101376063, 101377598; prostaglandin-H2 D-isomerase / glutathione transferase: HPGDS; glutathione S-transferase kappa 1: GSTK1; glutathione S-transferase P: 101363382, 101363675.
  Aflatoxin B1 => Aflatoxin M1. Aflatoxin B1 + Oxygen + NADPH + H+ <=> Aflatoxin M1 + H2O + NADP+ (R09405, EC 1.14.14.1). Catalysed by cytochrome P450 family 1 subfamily A2: 101381962.
  Aflatoxin B1 => Aflatoxin B1-endo-8,9-epoxide. Aflatoxin B1 + Oxygen + NADPH + H+ <=> Aflatoxin B1-endo-8,9-epoxide + H2O + NADP+ (R09407, EC 1.14.14.1). Catalysed by cytochrome P450 family 1 subfamily A2: 101381962.
  Aflatoxin B1 => Aflatoxin B1-exo-8,9-epoxide. Aflatoxin B1 + Oxygen + NADPH + H+ <=> Aflatoxin B1-exo-8,9-epoxide + H2O + NADP+ (R09408, EC 1.14.14.1). Catalysed by cytochrome P450 family 1 subfamily A2: 101381962.
  Aflatoxin B1-exo-8,9-epoxide => Aflatoxin B1exo-8,9-epoxide-GSH. Aflatoxin B1-exo-8,9-epoxide + Glutathione <=> Aflatoxin B1exo-8,9-epoxide-GSH (R09409, EC 2.5.1.18). Catalysed by glutathione S-transferase: MGST3, 101377307, 101377874, 101378163, 101375310, GSTA4, 101379260, 101379552, MGST1, GSTM3, GSTO1, GSTO2, MGST2, 101376063, 101377598; prostaglandin-H2 D-isomerase / glutathione transferase: HPGDS; glutathione S-transferase kappa 1: GSTK1; glutathione S-transferase P: 101363382, 101363675.
  Aflatoxin B1-exo-8,9-epoxide => Aflatoxin B1 diol. Aflatoxin B1-exo-8,9-epoxide + H2O <=> Aflatoxin B1 diol (R09410, EC 3.3.2.9). Catalysed by microsomal epoxide hydrolase: EPHX1.
  Aflatoxin B1 dialdehyde <=> 1,2,3,4-Tetrahydro-alpha,7-dihydroxy-beta-(hydroxymethyl)-9-methoxy-3,4-dioxocyclopenta[c][1]benzopyran-6-propanal (R09412). Catalysed by aflatoxin B1 aldehyde reductase: 101367035, 101374382.
  1,2,3,4-Tetrahydro-alpha,7-dihydroxy-beta-(hydroxymethyl)-9-methoxy-3,4-dioxocyclopenta[c][1]benzopyran-6-propanal <=> 6-[2,3-Dihydroxy-1-(hydroxymethyl)propyl]-1,2-dihydro-7-hydroxy-9-methoxy-cyclopenta[c][1]benzopyran-3,4-dione (R09414). Catalysed by aflatoxin B1 aldehyde reductase: 101367035, 101374382.
  Aflatoxin B1 dialdehyde <=> alpha-(1,2-Dihydroxyethyl)-1,2,3,4-tetrahydro-7-hydroxy-9-methoxy-3,4-dioxocyclopenta[c][1]benzopyran-6-acetaldehyde (R09413). Catalysed by aflatoxin B1 aldehyde reductase: 101367035, 101374382.
  alpha-(1,2-Dihydroxyethyl)-1,2,3,4-tetrahydro-7-hydroxy-9-methoxy-3,4-dioxocyclopenta[c][1]benzopyran-6-acetaldehyde <=> 6-[2,3-Dihydroxy-1-(hydroxymethyl)propyl]-1,2-dihydro-7-hydroxy-9-methoxy-cyclopenta[c][1]benzopyran-3,4-dione (R09415). Catalysed by aflatoxin B1 aldehyde reductase: 101367035, 101374382.
  7,12-Dimethylbenz[a]anthracene => 1a,11b-Dihydro-4,9-dimethylbenz[a]anthra[3,4-b]oxirene. 7,12-Dimethylbenz[a]anthracene + Oxygen + NADPH + H+ <=> 1a,11b-Dihydro-4,9-dimethylbenz[a]anthra[3,4-b]oxirene + H2O + NADP+ (R09416, EC 1.14.14.1). Catalysed by cytochrome P450 family 1 subfamily B1: 101365942.
  1a,11b-Dihydro-4,9-dimethylbenz[a]anthra[3,4-b]oxirene => trans-3,4-Dihydro-3,4-dihydroxy-7,12-dimethylbenz[a]anthracene. 1a,11b-Dihydro-4,9-dimethylbenz[a]anthra[3,4-b]oxirene + H2O <=> trans-3,4-Dihydro-3,4-dihydroxy-7,12-dimethylbenz[a]anthracene (R09417, EC 3.3.2.9). Catalysed by microsomal epoxide hydrolase: EPHX1.
  trans-3,4-Dihydro-3,4-dihydroxy-7,12-dimethylbenz[a]anthracene => (1aalpha,2beta,3alpha,11calpha)-1a,2,3,11c-Tetrahydro-6,11-dimethylbenzo[6,7]phenanthro[3,4-b]oxirene-2,3-diol. trans-3,4-Dihydro-3,4-dihydroxy-7,12-dimethylbenz[a]anthracene + Oxygen + NADPH + H+ <=> (1aalpha,2beta,3alpha,11calpha)-1a,2,3,11c-Tetrahydro-6,11-dimethylbenzo[6,7]phenanthro[3,4-b]oxirene-2,3-diol + H2O + NADP+ (R09418, EC 1.14.14.1). Catalysed by cytochrome P450 family 1 subfamily A1: 101382250; cytochrome P450 family 1 subfamily B1: 101365942.
  4-(N-Nitrosomethylamino)-1-(3-pyridyl)-1-butanone => 4-(Methylnitrosamino)-1-(3-pyridyl)-1-butanol. 4-(N-Nitrosomethylamino)-1-(3-pyridyl)-1-butanone + NADPH + H+ <=> 4-(Methylnitrosamino)-1-(3-pyridyl)-1-butanol + NADP+ (R09420, EC 1.1.1.146, 1.1.1.184). Catalysed by carbonyl reductase 2: 101365418; carbonyl reductase 3: 101366810; corticosteroid 11-beta-dehydrogenase isozyme 1: HSD11B1 (101369340), HSD11B1L (101367811).
  Links 4-(Methylnitrosamino)-1-(3-pyridyl)-1-butanol and 4-(Methylnitrosamino)-1-(3-pyridyl)-1-butanol glucuronide. 4-(Methylnitrosamino)-1-(3-pyridyl)-1-butanol + UDP-glucuronate <=> 4-(Methylnitrosamino)-1-(3-pyridyl)-1-butanol glucuronide + UDP (R09426, EC 2.4.1.17). Catalysed by glucuronosyltransferase: 101380276, 101379176, 101380145.
  Links 4-(Methylnitrosamino)-1-(3-pyridyl)-1-butanol and NNAL-N-glucuronide. 4-(Methylnitrosamino)-1-(3-pyridyl)-1-butanol + UDP-glucuronate <=> NNAL-N-glucuronide + UDP (R09427, EC 2.4.1.17). Catalysed by glucuronosyltransferase: 101380276, 101379176, 101380145.
  4-(N-Nitrosomethylamino)-1-(3-pyridyl)-1-butanone => 4-[(Hydroxymethyl)nitrosoamino]-1-(3-pyridinyl)-1-butanone. 4-(N-Nitrosomethylamino)-1-(3-pyridyl)-1-butanone + Oxygen + NADPH + H+ <=> 4-[(Hydroxymethyl)nitrosoamino]-1-(3-pyridinyl)-1-butanone + H2O + NADP+ (R09421, EC 1.14.14.-). Catalysed by cytochrome P450 family 2 subfamily E1: 101365364.
  4-(N-Nitrosomethylamino)-1-(3-pyridyl)-1-butanone => 4-Hydroxy-4-(methylnitrosoamino)-1-(3-pyridinyl)-1-butanone. 4-(N-Nitrosomethylamino)-1-(3-pyridyl)-1-butanone + Oxygen + NADPH + H+ <=> 4-Hydroxy-4-(methylnitrosoamino)-1-(3-pyridinyl)-1-butanone + H2O + NADP+ (R09423, EC 1.14.14.1). Catalysed by cytochrome P450 family 1 subfamily A1: 101382250.
  7,12-Dimethylbenz[a]anthracene => 7,12-Dimethylbenz[a]anthracene 5,6-oxide. 7,12-Dimethylbenz[a]anthracene + Oxygen + NADPH + H+ <=> 7,12-Dimethylbenz[a]anthracene 5,6-oxide + H2O + NADP+ (R09442, EC 1.14.14.1). Catalysed by cytochrome P450 family 1 subfamily A1: 101382250; cytochrome P450 family 1 subfamily B1: 101365942.
  7,12-Dimethylbenz[a]anthracene 5,6-oxide => trans-5,6-Dihydro-5,6-dihydroxy-7,12-dimethylbenz[a]anthracene. 7,12-Dimethylbenz[a]anthracene 5,6-oxide + H2O <=> trans-5,6-Dihydro-5,6-dihydroxy-7,12-dimethylbenz[a]anthracene (R09443, EC 3.3.2.9). Catalysed by microsomal epoxide hydrolase: EPHX1.

Compounds on the reference map, across all species:
Nicotine; Naphthalene; 1,4-Naphthoquinone; Naphthalene-1,2-diol; 1,2-Dihydronaphthalene-1,2-diol; Chloroacetic acid; Trichloroethene; Aflatoxin B1; Chloral hydrate; Trichloroethanol; Benzo[a]pyrene; Bromobenzene; 1,2-Dibromoethane; TCE epoxide; Dichloroacetate; Trichloroacetate; Aflatoxin B1exo-8,9-epoxide-GSH; 2-Naphthol; 1-Naphthol; 1,1-Dichloroethylene; 1-Nitronaphthalene; 4-Bromophenol; 9-Hydroxybenzo[a]pyrene; 1,2-Naphthoquinone; 1,2-Dihydroxy-3,4-epoxy-1,2,3,4-tetrahydronaphthalene; 1,4-Dihydroxynaphthalene; (1R,2S)-Naphthalene 1,2-oxide; (1S,2R)-Naphthalene 1,2-oxide; 1-Nitrosonaphthalene; N-Hydroxy-1-aminonaphthalene; 1-Naphthylamine; (1R)-Hydroxy-(2R)-glutathionyl-1,2-dihydronaphthalene; (1S)-Hydroxy-(2S)-glutathionyl-1,2-dihydronaphthalene; (1R)-Glutathionyl-(2R)-hydroxy-1,2-dihydronaphthalene; (1R)-Hydroxy-(2R)-N-acetyl-L-cysteinyl-1,2-dihydronaphthalene; (1R)-N-Acetyl-L-cysteinyl-(2R)-hydroxy-1,2-dihydronaphthalene; (1S)-Hydroxy-(2S)-N-acetyl-L-cysteinyl-1,2-dihydronaphthalene; (1R,2R)-3-[(1,2-Dihydro-2-hydroxy-1-naphthalenyl)thio]-2-oxopropanoic acid; 1-Nitronaphthalene-5,6-oxide; 1-Nitro-5,6-dihydroxy-dihydronaphthalene; 1-Nitronaphthalene-7,8-oxide; 1-Nitro-7-hydroxy-8-glutathionyl-7,8-dihydronaphthalene; 1-Nitro-7-glutathionyl-8-hydroxy-7,8-dihydronaphthalene; 1-Nitro-5-hydroxy-6-glutathionyl-5,6-dihydronaphthalene; 1-Nitro-5-glutathionyl-6-hydroxy-5,6-dihydronaphthalene; Bromobenzene-3,4-oxide; Bromobenzene-2,3-oxide; 2-Bromophenol; Bromobenzene-2,3-dihydrodiol; 4-Bromocatechol; Bromobenzene-3,4-dihydrodiol; 4-Bromophenol-2,3-epoxide; 4-Bromo-3,5-cyclohexadiene-1,2-dione; 3,4-Dihydro-3-hydroxy-4-S-glutathionyl bromobenzene; 2,3-Dihydro-2-S-glutathionyl-3-hydroxy bromobenzene; Benzo[a]pyrene-9,10-oxide; Benzo[a]pyrene-7,8-oxide; Benzo[a]pyrene-4,5-oxide; Benzo[a]pyrene-7,8-dihydrodiol; Benzo[a]pyrene-7,8-dihydrodiol-9,10-oxide; 9-Hydroxybenzo[a]pyrene-4,5-oxide; 4,5-Dihydro-4-hydroxy-5-S-glutathionyl-benzo[a]pyrene; 7,8-Dihydro-7-hydroxy-8-S-glutathionyl-benzo[a]pyrene; 1,1-Dichloroethylene epoxide; 2,2-Dichloroacetaldehyde; Chloroacetyl chloride; 2,2-Dichloro-1,1-ethanediol; S-(2,2-Dichloro-1-hydroxy)ethyl glutathione; 2-S-Glutathionyl acetate; 2-(S-Glutathionyl)acetyl glutathione; S-(2-Chloroacetyl)glutathione; 2-(S-Glutathionyl)acetyl chloride; Chloral; Dichloroacetyl chloride; S-(1,2-Dichlorovinyl)glutathione; Trichloroethanol glucuronide; 2-Bromoacetaldehyde; S-(Formylmethyl)glutathione; Thiodiacetic acid; Thiodiacetic acid sulfoxide; Glutathione episulfonium ion; S-(2-Hydroxyethyl)glutathione; S-(2-Hydroxyethyl)-N-acetyl-L-cysteine; S-[2-(N7-Guanyl)ethyl]-N-acetyl-L-cysteine; 4-(N-Nitrosomethylamino)-1-(3-pyridyl)-1-butanone; Aflatoxin M1; 7,12-Dimethylbenz[a]anthracene; 1a,11b-Dihydro-4,9-dimethylbenz[a]anthra[3,4-b]oxirene; trans-3,4-Dihydro-3,4-dihydroxy-7,12-dimethylbenz[a]anthracene; (1aalpha,2beta,3alpha,11calpha)-1a,2,3,11c-Tetrahydro-6,11-dimethylbenzo[6,7]phenanthro[3,4-b]oxirene-2,3-diol; 7-Hydroxymethyl-12-methylbenz[a]anthracene; 7-Hydroxymethyl-12-methylbenz[a]anthracene sulfate; 4-[(Hydroxymethyl)nitrosoamino]-1-(3-pyridinyl)-1-butanone; 4-(Nitrosoamino)-1-(3-pyridinyl)-1-butanone; 4-Hydroxy-1-(3-pyridinyl)-1-butanone; 4-Hydroxy-4-(methylnitrosoamino)-1-(3-pyridinyl)-1-butanone; 4-Oxo-1-(3-pyridyl)-1-butanone; N-Nitrosomethanamine; 3-Succinoylpyridine; 4-(Methylnitrosamino)-1-(3-pyridyl)-1-butanol; 1-(Methylnitrosoamino)-4-(3-pyridinyl)-1,4-butanediol; 5-(3-Pyridyl)-2-hydroxytetrahydrofuran; gamma-Hydroxy-3-pyridinebutanoate; alpha-[3-[(Hydroxymethyl)nitrosoamino]propyl]-3-pyridinemethanol; alpha-[3-(Nitrosoamino)propyl]-3-pyridinemethanol; 1-(3-Pyridinyl)-1,4-butanediol; Aflatoxin Q1; Aflatoxin B1-exo-8,9-epoxide; Aflatoxin B1 diol; Aflatoxin B1 dialdehyde; 6-[2,3-Dihydroxy-1-(hydroxymethyl)propyl]-1,2-dihydro-7-hydroxy-9-methoxy-cyclopenta[c][1]benzopyran-3,4-dione; 1,2,3,4-Tetrahydro-alpha,7-dihydroxy-beta-(hydroxymethyl)-9-methoxy-3,4-dioxocyclopenta[c][1]benzopyran-6-propanal; alpha-(1,2-Dihydroxyethyl)-1,2,3,4-tetrahydro-7-hydroxy-9-methoxy-3,4-dioxocyclopenta[c][1]benzopyran-6-acetaldehyde; Aflatoxin-M1-8,9-epoxide; Aflatoxin B1-endo-8,9-epoxide; 4-(Methylnitrosamino)-1-(1-oxido-3-pyridinyl)-1-butanone; 4-(Methylnitrosamino)-1-(3-pyridyl-N-oxide)-1-butanol; 7,12-Dimethylbenz[a]anthracene 5,6-oxide; 4-(Methylnitrosamino)-1-(3-pyridyl)-1-butanol glucuronide; NNAL-N-glucuronide; trans-5,6-Dihydro-5,6-dihydroxy-7,12-dimethylbenz[a]anthracene

The pathway described above: Metabolism of xenobiotics by cytochrome P450 - Odobenus rosmarus divergens (Pacific walrus)
KEGG pathway oro00980
Class: Metabolism > Xenobiotics biodegradation and metabolism
